A KEGG organism pathway
Organism: Abyssicoccus albus (Prokaryotes > Bacteria > Bacilli > Abyssicoccus)
Projected from a reference pathway through KEGG orthologs, so not all of it need apply to this organism.

Reactions:
* Chloroacetic acid => Glycolate. Chloroacetic acid + H2O <=> Glycolate + Hydrochloric acid (R05287, EC 3.8.1.2). Catalysed by 2-haloacid dehalogenase: BVH56_01045.
* 4-Chlorocatechol => 5-Chloro-2-hydroxymuconic semialdehyde. 4-Chlorocatechol + Oxygen <=> 5-Chloro-2-hydroxymuconic semialdehyde (R05406, EC 1.13.11.2). Catalysed by catechol 2,3-dioxygenase: BVH56_01740, BVH56_07755.

Name of this pathway: Chlorocyclohexane and chlorobenzene degradation - Abyssicoccus albus
KEGG pathway sbac00361
Class: Metabolism > Xenobiotics biodegradation and metabolism
